Organism: Fusarium acutatum. Proteins placed by automatic annotation (unreviewed entries).

Sub-pathway: L-homoserine from L-aspartate
Step 2 of 3: aspartate-semialdehyde dehydrogenase (EC 1.2.1.11). Genes: FACUT_12956 (A0A8H4J9X2)
  L-aspartate 4-semialdehyde + phosphate + NADP(+) = 4-phospho-L-aspartate + NADPH + H(+) [RHEA:24284]
Step 3 of 3: homoserine dehydrogenase (EC 1.1.1.3). Genes: FACUT_10111 (A0A8H4JFT3)
  L-homoserine + NADP(+) = L-aspartate 4-semialdehyde + NADPH + H(+) [RHEA:15761]

Not placed at a step:
Other members. Genes: FACUT_1495 (A0A8H4K5S0)

Pathway: L-methionine biosynthesis via de novo pathway (amino-acid biosynthesis) in Fusarium acutatum.
